Organism: Oryza alta
Source: MapMan bin assignment (PLAZA 5.0)

Component psRPS1 (2):
GWHGAZTO073909, GWHGAZTO023725

Component psRPS10 (2):
GWHGAZTO022603, GWHGAZTO000970

Component psRPS11 (1):
GWHGAZTO005438

Component psRPS13 or mtRPS13 (2):
GWHGAZTO026215 GWHGAZTO076158

Component psRPS17 (1):
GWHGAZTO032268

Component psRPS20 (2):
GWHGAZTO056726 GWHGAZTO004388

Component psRPS21 or mtRPS21 (4):
GWHGAZTO016914, GWHGAZTO046508, GWHGAZTO068653, GWHGAZTO093400

Component psPSRP2 (2):
GWHGAZTO097024, GWHGAZTO050535

Component psPSRP3 (2):
GWHGAZTO079628, GWHGAZTO029942

Component psPSRP4 (2):
GWHGAZTO033094, GWHGAZTO082106

Component psRPS5 (2):
GWHGAZTO024991, GWHGAZTO075009

Component psRPS6 (2):
GWHGAZTO027565, GWHGAZTO077422

Component psRPS9 (2):
GWHGAZTO076767, GWHGAZTO026878

MapMan bin: Protein biosynthesis > organelle machinery > plastidial ribosome > small ribosomal subunit proteome
Identifier: 17.7.2.2
Parent bin: Protein biosynthesis > organelle machinery > plastidial ribosome
Child terms with annotated genes: Protein biosynthesis > organelle machinery > plastidial ribosome > small ribosomal subunit proteome > component psRPS1 (2); Protein biosynthesis > organelle machinery > plastidial ribosome > small ribosomal subunit proteome > component psRPS10 (2); Protein biosynthesis > organelle machinery > plastidial ribosome > small ribosomal subunit proteome > component psRPS11 (1); Protein biosynthesis > organelle machinery > plastidial ribosome > small ribosomal subunit proteome > component psRPS13 or mtRPS13 (2); Protein biosynthesis > organelle machinery > plastidial ribosome > small ribosomal subunit proteome > component psRPS17 (1); Protein biosynthesis > organelle machinery > plastidial ribosome > small ribosomal subunit proteome > component psRPS20 (2); Protein biosynthesis > organelle machinery > plastidial ribosome > small ribosomal subunit proteome > component psRPS21 or mtRPS21 (4); Protein biosynthesis > organelle machinery > plastidial ribosome > small ribosomal subunit proteome > component psPSRP2 (2); Protein biosynthesis > organelle machinery > plastidial ribosome > small ribosomal subunit proteome > component psPSRP3 (2); Protein biosynthesis > organelle machinery > plastidial ribosome > small ribosomal subunit proteome > component psPSRP4 (2); Protein biosynthesis > organelle machinery > plastidial ribosome > small ribosomal subunit proteome > component psRPS5 (2); Protein biosynthesis > organelle machinery > plastidial ribosome > small ribosomal subunit proteome > component psRPS6 (2); Protein biosynthesis > organelle machinery > plastidial ribosome > small ribosomal subunit proteome > component psRPS9 (2)
